Pyruvate fermentation in Cellulomonas terrae

Class: Fermentation. Proteins placed by automatic annotation (unreviewed entries).

Sub-pathway: formate from pyruvate
Step 1 of 1: formate C-acetyltransferase (EC 2.3.1.54). Genes: CTE05_05500 (A0A511JH22)
  formate + acetyl-CoA = pyruvate + CoA [RHEA:11844]
